Organism: Pelistega indica. Proteins placed by automatic annotation (unreviewed entries).

Sub-pathway: D-glycero-alpha-D-manno-heptose 7-phosphate and D-glycero-beta-D-manno-heptose 7-phosphate from sedoheptulose 7-phosphate
Step 1 of 1: D-sedoheptulose-7-phosphate isomerase (EC 5.3.1.28). Genes: gmhA (V757_08530, V8G050)
  2 D-sedoheptulose 7-phosphate = D-glycero-alpha-D-manno-heptose 7-phosphate + D-glycero-beta-D-manno-heptose 7-phosphate [RHEA:27489]

Pathway: D-glycero-D-manno-heptose 7-phosphate biosynthesis (carbohydrate biosynthesis) in Pelistega indica.
